# Carbon fixation pathways in prokaryotes - Fructilactobacillus carniphilus
KEGG pathway fcp00720
Organism: Fructilactobacillus carniphilus (Prokaryotes > Bacteria > Bacilli > Fructilactobacillus)
Projected from a reference pathway through KEGG orthologs, so not all of it need apply to this organism.
Only part of this genome's gene assignments is listed here.
Class: Metabolism > Energy metabolism

## Reactions
* Acetoacetyl-CoA => Acetyl-CoA. 2 Acetyl-CoA <=> CoA + Acetoacetyl-CoA (R00238, EC 2.3.1.9). Catalysed by acetyl-CoA C-acetyltransferase: M3M37_06640.
* Formate + Tetrahydrofolate => 10-Formyltetrahydrofolate. Tetrahydrofolate + Formate + ATP <=> ADP + Orthophosphate + 10-Formyltetrahydrofolate (R00943, EC 6.3.4.3). Catalysed by formate--tetrahydrofolate ligase: M3M37_00495.
* Acetyl-CoA <=> Acetyl phosphate. Acetyl-CoA + Orthophosphate <=> CoA + Acetyl phosphate (R00230, EC 2.3.1.8). Catalysed by phosphate acetyltransferase: pta (M3M37_04105).

## Modules complete in this genome
* Phosphate acetyltransferase-acetate kinase pathway, acetyl-CoA => acetate (M00579)
